Organism: Eucalyptus grandis
Source: MapMan bin assignment (PLAZA 5.0)

Plasmodesmal protein (8):
- LOC104422168 (plasmodesmata-located protein 7)
- LOC104425232 (plasmodesmata-located protein 2)
- LOC104433238 (plasmodesmata-located protein 6)
- LOC104434262 (cysteine-rich receptor-like protein kinase 1)
- LOC104444382 (plasmodesmata-located protein 8)
- LOC104449729 (plasmodesmata-located protein 7)
- LOC104453665 (plasmodesmata-located protein 6)
- LOC104456079 (plasmodesmata-located protein 2)

MapMan bin: External stimuli response > virus > virus movement
Identifier: 26.11.1
Parent bin: External stimuli response > virus
Child terms with annotated genes: External stimuli response > virus > virus movement > plasmodesmal protein (PDLP) (8)
